Organism: Natrinema salifodinae. Proteins placed by automatic annotation (unreviewed entries).

Sub-pathway: (S)-malate from fumarate
Step 1 of 1: fumarate hydratase (EC 4.2.1.2). Genes: fumC (SAMN05216285_4101, A0A1I0QYD7)
  (S)-malate = fumarate + H2O [RHEA:12460]

Sub-pathway: isocitrate from oxaloacetate
Step 1 of 2: citrate synthase (unknown stereospecificity) (EC 2.3.3.16); citrate (Si)-synthase (EC 2.3.3.1). Genes: SAMN05216285_2485 (A0A1I0PET5)
  oxaloacetate + acetyl-CoA + H2O = citrate + CoA + H(+) [RHEA:16845]

Sub-pathway: succinate from succinyl-CoA (ligase route)
Step 1 of 1: succinate--CoA ligase (ADP-forming) (EC 6.2.1.5); succinate--CoA ligase (GDP-forming) (EC 6.2.1.4). Genes: sucD (SAMN05216285_0757, A0A1I0MBI3), sucC (SAMN05216285_0758, A0A1I0ME77)
  succinate + ATP + CoA = succinyl-CoA + ADP + phosphate [RHEA:17661]
  GTP + succinate + CoA = succinyl-CoA + GDP + phosphate [RHEA:22120]

Pathway: tricarboxylic acid cycle (carbohydrate metabolism) in Natrinema salifodinae.
